EMBL GEMs Sphingobacterium psychroaquaticum DSM 22418: Exchange and demand reactions
Organism: Sphingobacterium psychroaquaticum DSM 22418
155 reactions.

Boundary reactions, extracellular space, both ways: D-Glucose; H2O; H+; 2-Phosphoglycolate; L-Leucine; 3 Hydroxyphenylacetic acid; 4-Hydroxybenzaldehyde; 4-Hydroxy-benzyl alcohol; 4-Hydroxybenzoate; L-Alanine; Chloride; 5-Dehydro-D-gluconate; L-Arabinose; Alpha-L-Arabinan (3 subunits); Acetoacetate; Acetaldehyde; Acetate; Phosphate; R Acetoin; Adenosine; Inosine; Ammonium; 2-Oxoglutarate; L-Malate; L-Asparagine; D-Alanine; L-Glutamine; L-Arginine; Allantoin; D Arabinose; Fe3+; Ornithine; L-Aspartate; L-Phenylalanine; Arsenite; Arsenate; Potassium; L-Proline; Cellobiose; Methanol; Butyrate (n-C4:0); Benzoate; Calcium; Choline sulfate; Citrate; Magnesium; Mn2+; Co2+; Zinc; Succinate; Formate; Oxalate; CO2; Cu2+; Cu+; O2; L-Glutamate; Cytidine; Diacetyl; Deoxyadenosine; Deoxyinosine; Deoxycytidine; Deoxyguanosine; Dihydroxyacetone; Deoxyuridine; Phosphoethanolamine KDO(2)-lipid (A); D-Galacturonate; Hexadecanoate (n-C16:0); Ethanolamine; Ethanol; H2; Fe2+; D-Fructose; L-Fucose; Fumarate; Sn-Glycero-3-phosphoethanolamine; D-Galactose; Beta D-Galactose; Galactitol; Reduced glutathione; D-Gluconate; D-Glucuronate; Beta-1,3/1,4-glucan (Barley, n=6, Glc beta1->3,4 Glc); Beta-1,3/1,4-glucan (Barley, n=4, Glc beta1->3,4 Glc); Glycerol 3-phosphate; D-Glyceraldehyde; Glycine betaine; Glycerol; Guanosine; Oxidized glutathione; Hydrogen peroxide; Guanine; Hydrogen sulfide; Protoheme; L-Histidine; 4-Hydroxyphenylacetate; Hypoxanthine; Taurine; Isobutyrate; L-Idonate; L-Isoleucine; Myo-Inositol; KDO(2)-lipid IV(A); Alpha L Arabinan; Lactose; L-alanine-D-glutamate; L-alanine-L-glutamate; Laminaribiose; Laminarin (n=30 repeat units, beta -1,3 glc); L-Lyxose; D-Malate; Melibiose; L-Methionine; Undecaprenyl diphosphate; NMN; Nitrite; Nitrate; Nitric oxide; Uridine; Oxaloacetate; Undecaprenyl diphosphate galactose-rhamnose-mannose-abequose-acetyl; Orotate; Phenylacetic acid; Propionate (n-C3:0); Putrescine; Pyridoxamine; Pyridoxine; Pyruvate; Sulfate; L-Tryptophan; L-Tyrosine; L-Valine; Raffinose; Spermidine; Urea; L-Rhamnose; D-Sorbitol; Sulfite; Sulfur; Thymidine; Trimethylamine; Trimethylamine N-oxide; Toluene; Thiosulfate; Tetradecenoate (n-C14:1); Undecaprenyl phosphate; Xanthosine; Xylan (4 backbone units, 1 glcur side chain); Xylotriose; D-Xylose.

Boundary reactions, extracellular space, both ways: Xylobiose.

Boundary reactions, cytosol, leaves the system: P-Cresol; 5'-deoxyribose; Lipoate (protein bound); Siroheme.